L-valine biosynthesis in Megasphaera stantonii

Class: Amino-acid biosynthesis. Proteins placed by automatic annotation (unreviewed entries).

Sub-pathway: L-valine from pyruvate
Step 1 of 4: acetolactate synthase (EC 2.2.1.6). Genes: ilvB (DKB62_05445, A0A346AYW2), DKB62_05440 (A0A346B2M6)
  2 pyruvate + H(+) = (2S)-2-acetolactate + CO2 [RHEA:25249]
Step 2 of 4: ketol-acid reductoisomerase (NADP(+)) (EC 1.1.1.86); ketol-acid reductoisomerase [NAD(P)(+)] (EC 1.1.1.383). Genes: ilvC (DKB62_05450, A0A346AYW3)
  (2R)-2,3-dihydroxy-3-methylbutanoate + NADP(+) = (2S)-2-acetolactate + NADPH + H(+) [RHEA:22068]
  (2R,3R)-2,3-dihydroxy-3-methylpentanoate + NADP(+) = (S)-2-ethyl-2-hydroxy-3-oxobutanoate + NADPH + H(+) [RHEA:13493]
Step 3 of 4: dihydroxy-acid dehydratase (EC 4.2.1.9). Genes: ilvD (DKB62_02205, A0A346AX83), ilvD (DKB62_02805, A0A346AXJ3), ilvD (DKB62_05435, A0A346AYW1)
  (2R,3R)-2,3-dihydroxy-3-methylpentanoate = (S)-3-methyl-2-oxopentanoate + H2O [RHEA:27694]
  (2R)-2,3-dihydroxy-3-methylbutanoate = 3-methyl-2-oxobutanoate + H2O [RHEA:24809]
